Organism: Zygosaccharomyces rouxii. Proteins placed by automatic annotation (unreviewed entries).

Sub-pathway: (S)-tetrahydrodipicolinate from L-aspartate
Step 2 of 4: aspartate-semialdehyde dehydrogenase (EC 1.2.1.11). Genes: ZYRO0F13750g (C5DYK4)
  L-aspartate 4-semialdehyde + phosphate + NADP(+) = 4-phospho-L-aspartate + NADPH + H(+) [RHEA:24284]

Pathway: L-lysine biosynthesis via DAP pathway (amino-acid biosynthesis) in Zygosaccharomyces rouxii.
